Pathway: Naphthalene degradation - Sphingomonas panacisoli
KEGG pathway spai00626
Organism: Sphingomonas panacisoli (Prokaryotes > Bacteria > Alphaproteobacteria > Sphingomonas)
Projected from a reference pathway through KEGG orthologs, so not all of it need apply to this organism.
Only part of this genome's gene assignments is listed here.
Class: Metabolism > Xenobiotics biodegradation and metabolism

[Reactions]
- 1-Hydroxymethylnaphthalene => 1-Naphthaldehyde. 1-Hydroxymethylnaphthalene + NAD+ <=> 1-Naphthaldehyde + NADH + H+ (R06917, EC 1.1.1.1). Catalysed by S-(hydroxymethyl)glutathione dehydrogenase / alcohol dehydrogenase: FPZ24_06445, FPZ24_07640.
- (2-Naphthyl)methanol => 2-Naphthaldehyde. (2-Naphthyl)methanol + NAD+ <=> 2-Naphthaldehyde + NADH + H+ (R06927, EC 1.1.1.1). Catalysed by S-(hydroxymethyl)glutathione dehydrogenase / alcohol dehydrogenase: FPZ24_06445, FPZ24_07640.
